Chorismate biosynthesis in Komagataeibacter saccharivorans

Class: Metabolic intermediate biosynthesis. Proteins placed by automatic annotation (unreviewed entries).

Sub-pathway: chorismate from D-erythrose 4-phosphate and phosphoenolpyruvate
Step 2 of 7: 3-dehydroquinate synthase (EC 4.2.3.4); shikimate kinase (EC 2.7.1.71). Genes: aroB (CD178_00523, A0A347W8Z6)
  7-phospho-2-dehydro-3-deoxy-D-arabino-heptonate = 3-dehydroquinate + phosphate [RHEA:21968]
  shikimate + ATP = 3-phosphoshikimate + ADP + H(+) [RHEA:13121]
Step 3 of 7: 3-dehydroquinate dehydratase (EC 4.2.1.10). Genes: aroQ (CD178_01018, A0A347WAC2)
  3-dehydroquinate = 3-dehydroshikimate + H2O [RHEA:21096]
Step 4 of 7: shikimate dehydrogenase (NADP(+)) (EC 1.1.1.25). Genes: aroE_1 (CD178_00176, A0A347W813), aroE_2 (CD178_02900, A0A347WFK3)
  shikimate + NADP(+) = 3-dehydroshikimate + NADPH + H(+) [RHEA:17737]
Step 6 of 7: 3-phosphoshikimate 1-carboxyvinyltransferase (EC 2.5.1.19). Genes: aroA (CD178_01786, A0A347WCF4)
  3-phosphoshikimate + phosphoenolpyruvate = 5-O-(1-carboxyvinyl)-3-phosphoshikimate + phosphate [RHEA:21256]
Step 7 of 7: chorismate synthase (EC 4.2.3.5). Genes: aroC (CD178_02337, A0A347WDZ4)
  5-O-(1-carboxyvinyl)-3-phosphoshikimate = chorismate + phosphate [RHEA:21020]
